# Protein homeostasis > ubiquitin-proteasome system > ubiquitin-fold protein conjugation > ubiquitin conjugation (ubiquitylation) > ubiquitin-ligase E3 activities > U-Box E3 ligase activities

Organism: Solanum lycopersicum
Source: MapMan bin assignment (PLAZA 5.0)

Protein homeostasis > ubiquitin-proteasome system > ubiquitin-fold protein conjugation > ubiquitin conjugation (ubiquitylation) > ubiquitin-ligase E3 activities > U-Box E3 ligase activities > group-II ligase (25):
LOC100316887, LOC101243926, LOC101244336, LOC101244851, LOC101245319, LOC101249360, LOC101249811, LOC101250310, LOC101251973, LOC101252663, LOC101255124, LOC101255460, LOC101256674, LOC101256774, LOC101258053, LOC101259147, LOC101259432, LOC101260859, LOC101262514, LOC101265159, Solyc01g096200.4, Solyc02g085140.4, Solyc02g087200.2, Solyc03g034020.4, Solyc05g015070.4

Protein homeostasis > ubiquitin-proteasome system > ubiquitin-fold protein conjugation > ubiquitin conjugation (ubiquitylation) > ubiquitin-ligase E3 activities > U-Box E3 ligase activities > group-III ligase (19):
Solyc04g077610.4, LOC101247100, Solyc01g007030.3, LOC101248322, LOC101246503, LOC101262803, LOC101256004, Solyc01g005160.4, LOC101262343, Solyc01g007020.4, LOC101265502, LOC101268603, LOC101243947, LOC101249004, LOC101261465, Solyc01g080920.3, Solyc01g007040.4, LOC101261019, Solyc01g007010.2

Protein homeostasis > ubiquitin-proteasome system > ubiquitin-fold protein conjugation > ubiquitin conjugation (ubiquitylation) > ubiquitin-ligase E3 activities > U-Box E3 ligase activities > bifunctional co-chaperone and E3 ubiquitin ligase (CHIP) (1):
- LOC101254909 (E3 ubiquitin-protein ligase CHIP)

Identifier: 19.2.2.1.4.2
Parent bin: Protein homeostasis > ubiquitin-proteasome system > ubiquitin-fold protein conjugation > ubiquitin conjugation (ubiquitylation) > ubiquitin-ligase E3 activities
Child terms with annotated genes: Protein homeostasis > ubiquitin-proteasome system > ubiquitin-fold protein conjugation > ubiquitin conjugation (ubiquitylation) > ubiquitin-ligase E3 activities > U-Box E3 ligase activities > group-II ligase (25); Protein homeostasis > ubiquitin-proteasome system > ubiquitin-fold protein conjugation > ubiquitin conjugation (ubiquitylation) > ubiquitin-ligase E3 activities > U-Box E3 ligase activities > group-III ligase (19); Protein homeostasis > ubiquitin-proteasome system > ubiquitin-fold protein conjugation > ubiquitin conjugation (ubiquitylation) > ubiquitin-ligase E3 activities > U-Box E3 ligase activities > bifunctional co-chaperone and E3 ubiquitin ligase (CHIP) (1)
